One subsystem of EMBL GEMs Pseudooceanicola marinus CECT 7751, a genome-scale metabolic model of Pseudooceanicola marinus CECT 7751: 3 reactions and 6 genes.
The model file names no subsystems; reactions are grouped by the subsystem or pathway that their identifiers have in BiGG, VMH, KEGG or MetaCyc, so a group may be only a fragment of its pathway.

reaction | equation | compartment | EC | gene rule | PMID
Alcohol dehydrogenase  glycerol  NADP | D-Glyceraldehyde + H+ + NADPH -> Glycerol + NADP+ | cytosol | 1.1.1.72 | WP_085885987.1 | -
Dihydroxyacetone kinase | ATP + Dihydroxyacetone -> ADP + Dihydroxyacetone phosphate + H+ | cytosol | 2.7.1.29 | WP_085886484.1 or WP_085888050.1 or WP_085890103.1 | -
D-Glyceraldehyde dehydrogenase | D-Glyceraldehyde + H2O + NAD+ -> (R)-Glycerate + 2 H+ + NADH | cytosol | 1.2.1.3 | WP_085886874.1 or WP_085888315.1 | -

Genes: WP_085885987.1, WP_085886484.1, WP_085888050.1, WP_085890103.1, WP_085886874.1, WP_085888315.1

Subsystem: Glycerolipid metabolism